Pathway: Glycerolipid metabolism - Corynebacterium sp. SCR221107
KEGG pathway cors00561
Organism: Corynebacterium sp. SCR221107 (Prokaryotes > Bacteria > Actinomycetota > Corynebacterium)
Derived from the reference map by orthology, which does not show that the pathway is active here.
Class: Metabolism > Lipid metabolism

Reactions:
  1-Acyl-sn-glycerol 3-phosphate => Phosphatidate. Phosphatidate + CoA <=> 1-Acyl-sn-glycerol 3-phosphate + Acyl-CoA (R02241, EC 2.3.1.51). Catalysed by 1-acyl-sn-glycerol-3-phosphate acyltransferase: PAB09_08965.
  1,2-Diacyl-sn-glycerol => Triacylglycerol. Triacylglycerol + CoA <=> 1,2-Diacyl-sn-glycerol + Acyl-CoA (R02251, EC 2.3.1.20). Catalysed by diacylglycerol O-acyltransferase / trehalose O-mycolyltransferase / mycolyltransferase Ag85: PAB09_12150.
  sn-Glycerol 3-phosphate => Glycerol. sn-Glycerol 3-phosphate + H2O <=> Glycerol + Orthophosphate (R00841, EC 3.1.3.21). Catalysed by glycerol-1-phosphatase: PAB09_06585.
  Glycerol => sn-Glycerol 3-phosphate. ATP + Glycerol <=> ADP + sn-Glycerol 3-phosphate (R00847, EC 2.7.1.30). Catalysed by glycerol kinase: glpK (PAB09_12210).
  D-Glycerate => 2-Phospho-D-glycerate. D-Glycerate + ATP <=> 2-Phospho-D-glycerate + ADP (R08572, EC 2.7.1.165). Catalysed by glycerate 2-kinase: PAB09_08565.
  Glycerol <=> D-Glyceraldehyde. Glycerol + NADP+ <=> D-Glyceraldehyde + NADPH + H+ (R01041, EC 1.1.1.2). Catalysed by alcohol dehydrogenase (NADP+): PAB09_00770, PAB09_05925.
